Organism: Brassica oleracea
Source: MapMan bin assignment (PLAZA 5.0)

Genes assigned to this bin (2):
- BolC6t35797H
- BolC6t36490H

MapMan bin: Vesicle trafficking > post-Golgi trafficking > target membrane fusion > membrane fusion complexes > Qa-type SNARE components > SYP8-group component
Identifier: 22.3.5.1.1.5
Parent bin: Vesicle trafficking > post-Golgi trafficking > target membrane fusion > membrane fusion complexes > Qa-type SNARE components
